Pathway: Cationic antimicrobial peptide (CAMP) resistance - Cellulophaga baltica NN016038
KEGG pathway cbal01503
Organism: Cellulophaga baltica NN016038 (Prokaryotes > Bacteria > Bacteroidota > Cellulophaga)
Genes are placed on KEGG's reference pathway by orthology. The organism may not use every step.
Class: Human Diseases > Drug resistance: antimicrobial

Interactions and regulation (reference wiring, genes placed by orthology)
M667_04075 [acrA]/M667_00665 [acrA] binds M667_07770 [tolC] group (M667_07770 [tolC], M667_16580 [tolC], M667_06275 [tolC], M667_02230 [tolC]).
M667_17185 [lpxA] activates KDO2-lipid A.

Genes
M667_02560: cell wall biosynthesis protein [K01448; EC 3.5.1.28]
M667_02100: N-acetylmuramoyl-L-alanine amidase [K01448; EC 3.5.1.28]
M667_12240: N-acetylmuramoyl-L-alanine amidase [K01448; EC 3.5.1.28]
M667_17805: serine protease [K04771; EC 3.4.21.107]
M667_19245: peptidylprolyl isomerase [K03767; EC 5.2.1.8]
M667_04075: secretion protein HlyD [K03585]
M667_00665: hemolysin D [K03585]
M667_07770: transporter [K12340]
M667_16580: membrane protein [K12340]
M667_06275: transporter [K12340]
M667_02230: transporter [K12340]
M667_17185: acyl-ACP--UDP-N-acetylglucosamine O-acyltransferase [K00677; EC 2.3.1.129]
